Aminobenzoate degradation in Streptococcus vulneris
Subsystem of 2853160.3 (emmamglass/ProbioticsAndWomensHealth), a genome-scale metabolic model of Streptococcus vulneris. It holds 5 reactions and 8 genes.
The model file names no subsystems; reactions are grouped by the subsystem or pathway that their identifiers have in BiGG, VMH, KEGG or MetaCyc, so a group may be only a fragment of its pathway.
The model names genes by KEGG entries, such as bhm:D558_0941. These are probably homologs, not this organism's own genes.

reaction | equation | compartment | EC | gene rule | PMID
(S)-2-Hydroxy-2-Phenylacetate:Acceptor 2-Oxidoreductase | FMN + (S)-Mandelate <=> FMNH2 + Benzoylformate | cytosol | 1.1.99.31 | bhm:D558_0941 | -
Benzoyl phosphate phosphohydrolase | Benzoyl phosphate + H2O => Benzoate + Phosphate + H+ | cytosol | 3.6.1.7 | spn:SP_1974 | -
Acylamide aminohydrolase | Benzamide + H2O => NH3 + Benzoate | cytosol | 3.5.1.4 | fbt:D770_25305 or vei:Veis_0353 or lagg:B0E33_10030 | -
Nitrobenzene 1,2-Dioxygenase | Nitrobenzol + O2 + 2 H+ <=> Nitrite + Catechol | cytosol | 1.14.-.- | alt:ambt_18035 | -
4-Nitrophenylphosphatase | 4-Nitrophenyl phosphate + H2O <=> PNP + Phosphate | cytosol | 3.1.3.1, 3.1.3.2, 3.1.3.41 | hli:HLI_17305 or smb:smi_0722 | -